Fatty acid beta-oxidation in Minwuia thermotolerans

Class: Lipid metabolism. Proteins placed by automatic annotation (unreviewed entries).

Member: long-chain-acyl-CoA dehydrogenase (EC 1.3.8.8); medium-chain acyl-CoA dehydrogenase (EC 1.3.8.7). Genes: fadE (CVT23_18185, A0A2M9FXV9)
  a long-chain 2,3-saturated fatty acyl-CoA + oxidized [electron-transfer flavoprotein] + H(+) = a long-chain (2E)-enoyl-CoA + reduced [electron-transfer flavoprotein] [RHEA:17721]
  a medium-chain 2,3-saturated fatty acyl-CoA + oxidized [electron-transfer flavoprotein] + H(+) = a medium-chain (2E)-enoyl-CoA + reduced [electron-transfer flavoprotein] [RHEA:14477]
Member: 3-hydroxyacyl-CoA dehydrogenase (EC 1.1.1.35). Genes: CVT23_18175 (A0A2M9FXX0), CVT23_06975 (A0A2M9G3V7), CVT23_06485 (A0A2M9G4I6)
  a (3S)-3-hydroxyacyl-CoA + NAD(+) = a 3-oxoacyl-CoA + NADH + H(+) [RHEA:22432]
Other members. Genes: CVT23_22170 (A0A2M9FVW7)
